Organism: Mus musculus (translated from human by orthology)
Modification: methylation

Substrates and sites (the sources may list a subunit or partner of the modifying enzyme):
1. Tp53: Lys370 [dbPTM; PMID 17108971]

Enzyme: Smyd2
Protein name: N-lysine methyltransferase SMYD2